MapMan bin: External stimuli response > virus > virus infection > susceptibility factor (EXA1)
Species: Amborella trichopoda
Database: MapMan bin assignment (PLAZA 5.0)
Identifier: 26.11.3.1
Parent bin: External stimuli response > virus > virus infection

Genes assigned to this bin (1):
- ATR0733G229
